Siroheme biosynthesis in Kitasatospora gansuensis

Class: Porphyrin-containing compound metabolism. Proteins placed by automatic annotation (unreviewed entries).

Sub-pathway: sirohydrochlorin from precorrin-2
Step 1 of 1: precorrin-2 dehydrogenase (EC 1.3.1.76). Genes: F4556_000908 (A0A7W7WFW8)
  precorrin-2 + NAD(+) = sirohydrochlorin + NADH + 2 H(+) [RHEA:15613]
